Fatty acid biosynthesis in Paenibacillus catalpae

Class: Lipid metabolism. Proteins placed by automatic annotation (unreviewed entries).

Member: enoyl-[acyl-carrier-protein] reductase (NADH) (EC 1.3.1.9); trans-2-enoyl-CoA reductase (NAD(+)) (EC 1.3.1.44). Genes: fabV (SAMN05216378_3756, A0A1I2C1Z5)
  a 2,3-saturated acyl-[ACP] + NAD(+) = a (2E)-enoyl-[ACP] + NADH + H(+) [RHEA:10240]
  a 2,3-saturated acyl-CoA + NAD(+) = a (2E)-enoyl-CoA + NADH + H(+) [RHEA:18177]
Member: beta-ketoacyl-[acyl-carrier-protein] synthase III (EC 2.3.1.180); branched-chain beta-ketoacyl-[acyl-carrier-protein] synthase (EC 2.3.1.300). Genes: fabH (SAMN05216378_0939, A0A1I1U9A3), fabH (SAMN05216378_3271, A0A1I2AZA7)
  malonyl-[ACP] + acetyl-CoA + H(+) = 3-oxobutanoyl-[ACP] + CO2 + CoA [RHEA:12080]
  2-methylpropanoyl-CoA + malonyl-[ACP] + H(+) = 4-methyl-3-oxopentanoyl-[ACP] + CO2 + CoA [RHEA:42268]
  3-methylbutanoyl-CoA + malonyl-[ACP] + H(+) = 5-methyl-3-oxohexanoyl-[ACP] + CO2 + CoA [RHEA:42272]
  (2S)-2-methylbutanoyl-CoA + malonyl-[ACP] + H(+) = (4S)-4-methyl-3-oxohexanoyl-[ACP] + CO2 + CoA [RHEA:42276]
Member: 3-oxoacyl-[acyl-carrier-protein] reductase (EC 1.1.1.100). Genes: SAMN05216378_0941 (A0A1I1U9W8)
  a (3R)-hydroxyacyl-[ACP] + NADP(+) = a 3-oxoacyl-[ACP] + NADPH + H(+) [RHEA:17397]
Member: beta-ketoacyl-[acyl-carrier-protein] synthase I (EC 2.3.1.41); beta-ketoacyl-[acyl-carrier-protein] synthase II (EC 2.3.1.179). Genes: SAMN05216378_0943 (A0A1I1U9J5), SAMN05216378_2436 (A0A1I1Y0N1), SAMN05216378_5057 (A0A1I2FVI2)
  a fatty acyl-[ACP] + malonyl-[ACP] + H(+) = a 3-oxoacyl-[ACP] + holo-[ACP] + CO2 [RHEA:22836]
  (9Z)-hexadecenoyl-[ACP] + malonyl-[ACP] + H(+) = 3-oxo-(11Z)-octadecenoyl-[ACP] + holo-[ACP] + CO2 [RHEA:55040]
Other members. Genes: acpP (SAMN05216378_0942, A0A1I1U9F5), SAMN05216378_4770 (A0A1I2FCQ4)
